Organism: Aurantimonas aggregata. Proteins placed by automatic annotation (unreviewed entries).

Sub-pathway: (S)-3-hydroxy-3-methylglutaryl-CoA from (R)-mevalonate
Step 1 of 1: hydroxymethylglutaryl-CoA reductase (EC 1.1.1.88). Genes: GTW51_07550 (A0A6L9MG22)
  (R)-mevalonate + 2 NAD(+) + CoA = (3S)-3-hydroxy-3-methylglutaryl-CoA + 2 NADH + 2 H(+) [RHEA:14833]

Pathway: (R)-mevalonate degradation (metabolic intermediate metabolism) in Aurantimonas aggregata.
